Dzip1l
Organism: Rattus norvegicus (translated from human by orthology)
Evidence: text mining, prediction, high-throughput screens or automatic expansion of pathway diagrams; not curated as such by hand
Identifier: Q5XIA0
Protein name: Cilium assembly protein DZIP1L

Text-mined or predicted regulation:
1. Transcription factors without a cited paper, each regulates transcription of Dzip1l: A0A8I5ZMQ8, Egr1, Esr1, Foxa1, Gata3 [PAZAR, DoRothEA confidence D]; Terf1 [ReMap, DoRothEA confidence D]